Organism: Corallococcus carmarthensis. Proteins placed by automatic annotation (unreviewed entries).

Other members. Genes: D7X32_15455 (A0A3A8KM40)

Pathway: N-acetylneuraminate metabolism (amino-sugar metabolism) in Corallococcus carmarthensis.
